Organism: Arabidopsis thaliana
Source: MapMan bin assignment (MapMan store resource 532)

Genes assigned to this bin (1):
- AT2G20790 (clathrin adaptor complexes medium subunit family protein)

MapMan bin: Vesicle trafficking > multi-pathway trafficking regulation > clathrin coated vesicle (CCV) machinery > AP-5 cargo adaptor complex > medium subunit mu (AP5M)
Identifier: 22.5.1.6.3
Parent bin: Vesicle trafficking > multi-pathway trafficking regulation > clathrin coated vesicle (CCV) machinery > AP-5 cargo adaptor complex
